# Teichoic acid biosynthesis - Lapidilactobacillus dextrinicus
KEGG pathway ldx00552
Organism: Lapidilactobacillus dextrinicus (Prokaryotes > Bacteria > Bacilli > Lapidilactobacillus)
Derived from the reference map by orthology, which does not show that the pathway is active here.
Only part of this genome's gene assignments is listed here.
Class: Metabolism > Glycan biosynthesis and metabolism

## Reactions
di-trans,poly-cis-Undecaprenyl diphosphate => di-trans,poly-cis-Undecaprenyl phosphate. di-trans,poly-cis-Undecaprenyl diphosphate + H2O <=> di-trans,poly-cis-Undecaprenyl phosphate + Orthophosphate (R05627, EC 3.6.1.27). Catalysed by undecaprenyl-diphosphatase: LH506_02495.
D-Alanine + (DAG)1 (Glc)2 (GlcNAc)1 (Gro)2 (*)1 (P)2 => (Ala)1 (DAG)1 (Glc)2 (GlcNAc)1 (Gro)2 (*)1 (P)2. ATP + D-Alanine + G13185 <=> AMP + Diphosphate + G13186 (R12812, EC 6.1.1.13). Catalysed by D-alanine--poly(phosphoribitol) ligase subunit 1: dltA (LH506_00510); membrane protein involved in D-alanine export: dltB (LH506_00505); D-alanine transfer protein: dltD (LH506_00495); D-alanine--poly(phosphoribitol) ligase subunit 2: dltC (LH506_00500).
D-Alanine + (DAG)1 (Gal)2 (Glc)1 (Gro)2 (*)1 (P)2 => (Ala)1 (DAG)1 (Gal)2 (Glc)1 (Gro)2 (*)1 (P)2. ATP + D-Alanine + G13192 <=> AMP + Diphosphate + G13193 (R12904, EC 6.1.1.13). Catalysed by D-alanine--poly(phosphoribitol) ligase subunit 1: dltA; membrane protein involved in D-alanine export: dltB; D-alanine transfer protein: dltD; D-alanine--poly(phosphoribitol) ligase subunit 2: dltC.
UDP-N-acetyl-D-glucosamine + di-trans,poly-cis-Undecaprenyl phosphate => N-Acetyl-alpha-D-glucosaminyl-diphospho-ditrans,octacis-undecaprenol. UDP-N-acetyl-D-glucosamine + di-trans,poly-cis-Undecaprenyl phosphate <=> N-Acetyl-alpha-D-glucosaminyl-diphospho-ditrans,octacis-undecaprenol + UMP (R12859, EC 2.7.8.33). Catalysed by UDP-GlcNAc:undecaprenyl-phosphate/decaprenyl-phosphate GlcNAc-1-phosphate transferase: LH506_01720.
D-Alanine + alpha-Glycosylated WTA => (Ala)1 (Glc)1 (GlcNAc)1 (Gro)2 (ManNAc)1 (*)1 (P)2 (PP-Und)1. ATP + D-Alanine + alpha-Glycosylated WTA <=> AMP + Diphosphate + G13180 (R12863, EC 6.1.1.13). Catalysed by D-alanine--poly(phosphoribitol) ligase subunit 1: dltA; membrane protein involved in D-alanine export: dltB; D-alanine transfer protein: dltD; D-alanine--poly(phosphoribitol) ligase subunit 2: dltC.
D-Alanine + beta-Glycosylated WTA => (Ala)1 (Glc)1 (GlcNAc)1 (Gro)1 (ManNAc)1 (Rib-ol)2 (*)1 (P)3 (PP-Und)1. ATP + D-Alanine + beta-Glycosylated WTA <=> AMP + Diphosphate + G13171 (R12867, EC 6.1.1.13). Catalysed by D-alanine--poly(phosphoribitol) ligase subunit 1: dltA; membrane protein involved in D-alanine export: dltB; D-alanine transfer protein: dltD; D-alanine--poly(phosphoribitol) ligase subunit 2: dltC.
D-Alanine + alpha-O-GlcNAcylated WTA => (Ala)1 (GlcNAc)2 (Gro)2 (ManNAc)1 (Rib-ol)1 (*)1 (P)3 (PP-Und)1. ATP + D-Alanine + alpha-O-GlcNAcylated WTA <=> AMP + Diphosphate + G13175 (R12871, EC 6.1.1.13). Catalysed by D-alanine--poly(phosphoribitol) ligase subunit 1: dltA; membrane protein involved in D-alanine export: dltB; D-alanine transfer protein: dltD; D-alanine--poly(phosphoribitol) ligase subunit 2: dltC.
D-Alanine + beta-O-GlcNAcylated WTA => (Ala)1 (GlcNAc)2 (Gro)2 (ManNAc)1 (Rib-ol)1 (*)1 (P)3 (PP-Und)1. ATP + D-Alanine + beta-O-GlcNAcylated WTA <=> AMP + Diphosphate + G13177 (R12873, EC 6.1.1.13). Catalysed by D-alanine--poly(phosphoribitol) ligase subunit 1: dltA; membrane protein involved in D-alanine export: dltB; D-alanine transfer protein: dltD; D-alanine--poly(phosphoribitol) ligase subunit 2: dltC.
D-Alanine + (GlcNAc)2 (Gro)2 (ManNAc)1 (Rib-ol)1 (*)1 (P)3 (PP-Und)1 => (Ala)1 (GlcNAc)2 (Gro)2 (ManNAc)1 (Rib-ol)1 (*)1 (P)3 (PP-Und)1. ATP + D-Alanine + G13178 <=> AMP + Diphosphate + G13179 (R12875, EC 6.1.1.13). Catalysed by D-alanine--poly(phosphoribitol) ligase subunit 1: dltA; membrane protein involved in D-alanine export: dltB; D-alanine transfer protein: dltD; D-alanine--poly(phosphoribitol) ligase subunit 2: dltC.
UDP-N-acetyl-alpha-D-glucosamine => UDP-2-acetamido-4-dehydro-2,6-dideoxyglucose. UDP-N-acetyl-alpha-D-glucosamine <=> UDP-2-acetamido-4-dehydro-2,6-dideoxyglucose + H2O (R10266, EC 4.2.1.135). Catalysed by UDP-N-acetylglucosamine 4,6-dehydratase: LH506_01360.
Phosphatidylglycerol + Glc2-DAG => GroP-Glc2DAG. Phosphatidylglycerol + Glc2-DAG <=> 1,2-Diacyl-sn-glycerol + GroP-Glc2DAG (R12900, EC 2.7.8.20). Catalysed by lipoteichoic acid synthase: LH506_04300, LH506_07525.
Phosphatidylglycerol + GroP-Glc2DAG => Polyglycerolphosphate lipoteichoic acid. n Phosphatidylglycerol + GroP-Glc2DAG <=> n 1,2-Diacyl-sn-glycerol + Polyglycerolphosphate lipoteichoic acid (R12901). Catalysed by lipoteichoic acid synthase: LH506_04300, LH506_07525.
UDP-D-glucose + 1,2-Diacyl-sn-glycerol => alpha-Glc-DAG. UDP-D-glucose + 1,2-Diacyl-sn-glycerol <=> UDP + alpha-Glc-DAG (R12902, EC 2.4.1.337). Catalysed by 1,2-diacylglycerol 3-alpha-glucosyltransferase: LH506_07540.
Phosphatidylglycerol + GroP-Gal-Glc-DAG => Polyglycerolphosphate lipoteichoic acid. n Phosphatidylglycerol + GroP-Gal-Glc-DAG <=> n 1,2-Diacyl-sn-glycerol + Polyglycerolphosphate lipoteichoic acid (R12813). Catalysed by lipoteichoic acid synthase: LH506_04300, LH506_07525.
